Organism: Equus asinus. Proteins placed by automatic annotation (unreviewed entries).

Member: dihydropyrimidine dehydrogenase (NADP(+)) (EC 1.3.1.2). Genes: DPYD (A0A8C4M881)
  5,6-dihydrothymine + NADP(+) = thymine + NADPH + H(+) [RHEA:58284]
  5,6-dihydrouracil + NADP(+) = uracil + NADPH + H(+) [RHEA:18093]

Pathway: beta-alanine biosynthesis (amino-acid biosynthesis) in Equus asinus.
